Oxidative phosphorylation in Dokdonella koreensis DS-123

Class: Energy metabolism. Proteins placed by automatic annotation (unreviewed entries).

Member: cytochrome-c oxidase (EC 7.1.1.9). Genes: I596_2389 (A0A160DV48), I596_3087 (A0A160DWQ7)
  4 Fe(II)-[cytochrome c] + O2 + 8 H(+)(in) = 4 Fe(III)-[cytochrome c] + 2 H2O + 4 H(+)(out) [RHEA:11436]
Other members. Genes: I596_2386 (A0A160DVK6)
